Alanine, aspartate and glutamate metabolism - Conexibacter woesei
KEGG pathway cwo00250
Organism: Conexibacter woesei (Prokaryotes > Bacteria > Actinomycetota > Conexibacter)
The steps and any description are KEGG's general ones. This genome's genes are matched to them by orthology.
Class: Metabolism > Amino acid metabolism

GABA (gamma-Aminobutyrate) shunt (module M00027, complete in this genome):
(1) L-Glutamate => 4-Aminobutanoate. L-Glutamate <=> 4-Aminobutanoate + CO2 (R00261, EC 4.1.1.15). Catalysed by glutamate decarboxylase: Cwoe_3467.
(2) 4-Aminobutanoate <=> Succinate semialdehyde. 4-Aminobutanoate + 2-Oxoglutarate <=> Succinate semialdehyde + L-Glutamate (R01648, EC 2.6.1.19). Catalysed by 4-aminobutyrate aminotransferase: Cwoe_4042.
(3) Succinate semialdehyde => Succinate. Succinate semialdehyde + NAD+ + H2O <=> Succinate + NADH + H+ (R00713, EC 1.2.1.16). Catalysed by succinate-semialdehyde dehydrogenase / glutarate-semialdehyde dehydrogenase: Cwoe_2927. Alternatively: Succinate semialdehyde + NADP+ + H2O <=> Succinate + NADPH + H+ (R00714, EC 1.2.1.16, 1.2.1.79). Catalysed by succinate-semialdehyde dehydrogenase / glutarate-semialdehyde dehydrogenase: Cwoe_2927.

Further reactions:
L-Glutamate <=> Ammonia + 2-Oxoglutarate. L-Glutamate + NAD+ + H2O <=> 2-Oxoglutarate + Ammonia + NADH + H+ (R00243, EC 1.4.1.3). Catalysed by glutamate dehydrogenase (NAD(P)+): Cwoe_0703, Cwoe_4091.
L-Glutamate <=> Ammonia + 2-Oxoglutarate. L-Glutamate + NADP+ + H2O <=> 2-Oxoglutarate + Ammonia + NADPH + H+ (R00248, EC 1.4.1.13, 1.4.1.3). Catalysed by glutamate dehydrogenase (NAD(P)+): Cwoe_0703, Cwoe_4091; glutamate synthase (NADPH) large chain: Cwoe_1817; glutamate synthase (NADPH) small chain: Cwoe_1818.
L-Glutamine + 2-Oxoglutarate => L-Glutamate. 2 L-Glutamate + NADP+ <=> L-Glutamine + 2-Oxoglutarate + NADPH + H+ (R00114, EC 1.4.1.13). Catalysed by glutamate synthase (NADPH) large chain: Cwoe_1817; glutamate synthase (NADPH) small chain: Cwoe_1818.
L-Glutamate => L-Glutamine. ATP + L-Glutamate + Ammonia <=> ADP + Orthophosphate + L-Glutamine (R00253, EC 6.3.1.2). Catalysed by glutamine synthetase: Cwoe_4406, Cwoe_4416, Cwoe_0448, Cwoe_1618, Cwoe_4242.
L-Glutamine => Ammonia + L-Glutamate. L-Glutamine + H2O <=> L-Glutamate + Ammonia (R00256, EC 3.5.1.2, 6.3.5.5). Catalysed by carbamoyl-phosphate synthase large subunit: Cwoe_3204, Cwoe_0098, Cwoe_4794; carbamoyl-phosphate synthase small subunit: Cwoe_3203; phosphoribosylformylglycinamidine synthase subunit PurQ / glutaminase: Cwoe_0821.
L-Glutamine => Carbamoyl phosphate. 2 ATP + L-Glutamine + HCO3- + H2O <=> 2 ADP + Orthophosphate + L-Glutamate + Carbamoyl phosphate (R00575, EC 6.3.5.5). Catalysed by carbamoyl-phosphate synthase large subunit: Cwoe_3204, Cwoe_0098, Cwoe_4794; carbamoyl-phosphate synthase small subunit: Cwoe_3203.
L-Glutamine => D-Glucosamine 6-phosphate. L-Glutamine + D-Fructose 6-phosphate <=> L-Glutamate + D-Glucosamine 6-phosphate (R00768, EC 2.6.1.16). Catalysed by glutamine---fructose-6-phosphate transaminase (isomerizing): Cwoe_2523, Cwoe_5437, Cwoe_5640, Cwoe_1884, Cwoe_4998, Cwoe_1377.
L-Glutamine => 5-Phosphoribosylamine. 5-Phosphoribosylamine + Diphosphate + L-Glutamate <=> L-Glutamine + 5-Phospho-alpha-D-ribose 1-diphosphate + H2O (R01072, EC 2.4.2.14). Catalysed by amidophosphoribosyltransferase: Cwoe_0824.
(S)-1-Pyrroline-5-carboxylate <=> L-Glutamate. (S)-1-Pyrroline-5-carboxylate + NAD+ + 2 H2O <=> L-Glutamate + NADH + H+ (R00707, EC 1.2.1.88). Catalysed by RHH-type transcriptional regulator, proline utilization regulon repressor / proline dehydrogenase / delta 1-pyrroline-5-carboxylate dehydrogenase: Cwoe_3163.
(S)-1-Pyrroline-5-carboxylate <=> L-Glutamate. (S)-1-Pyrroline-5-carboxylate + NADP+ + 2 H2O <=> L-Glutamate + NADPH + H+ (R00708, EC 1.2.1.88). Catalysed by RHH-type transcriptional regulator, proline utilization regulon repressor / proline dehydrogenase / delta 1-pyrroline-5-carboxylate dehydrogenase: Cwoe_3163.
Pyruvate => L-Alanine. L-Alanine + NAD+ + H2O <=> Pyruvate + Ammonia + NADH + H+ (R00396, EC 1.4.1.1). Catalysed by alanine dehydrogenase: Cwoe_3482, Cwoe_1334.
L-Aspartate => Oxaloacetate. L-Aspartate + H2O + Oxygen <=> Oxaloacetate + Ammonia + Hydrogen peroxide (R00357, EC 1.4.3.16). Catalysed by L-aspartate oxidase: Cwoe_1859.
L-Asparagine => L-Aspartate. L-Asparagine + H2O <=> L-Aspartate + Ammonia (R00485, EC 3.5.1.1). Catalysed by L-asparaginase: Cwoe_0189, Cwoe_0192.
L-Aspartate <=> D-Aspartate (R00491, EC 5.1.1.13). Catalysed by aspartate racemase: Cwoe_4374.
L-Aspartate <=> L-Asparagine. ATP + L-Aspartate + L-Glutamine + H2O <=> AMP + Diphosphate + L-Asparagine + L-Glutamate (R00578, EC 6.3.5.4). Catalysed by asparagine synthase (glutamine-hydrolysing): Cwoe_5318, Cwoe_5298.
L-Aspartate => N6-(1,2-Dicarboxyethyl)-AMP. GTP + IMP + L-Aspartate <=> GDP + Orthophosphate + N6-(1,2-Dicarboxyethyl)-AMP (R01135, EC 6.3.4.4). Catalysed by adenylosuccinate synthase: Cwoe_5915.
N6-(1,2-Dicarboxyethyl)-AMP => Fumarate. N6-(1,2-Dicarboxyethyl)-AMP <=> Fumarate + AMP (R01083, EC 4.3.2.2). Catalysed by adenylosuccinate lyase: Cwoe_0818.
L-Aspartate => N-Carbamoyl-L-aspartate. Carbamoyl phosphate + L-Aspartate <=> Orthophosphate + N-Carbamoyl-L-aspartate (R01397, EC 2.1.3.2). Catalysed by aspartate carbamoyltransferase catalytic subunit: Cwoe_3200.
L-Aspartate => N-(L-Arginino)succinate. ATP + L-Citrulline + L-Aspartate <=> AMP + Diphosphate + N-(L-Arginino)succinate (R01954, EC 6.3.4.5). Catalysed by argininosuccinate synthase: Cwoe_3610.
N-(L-Arginino)succinate => Fumarate. N-(L-Arginino)succinate <=> Fumarate + L-Arginine (R01086, EC 4.3.2.1). Catalysed by argininosuccinate lyase: Cwoe_3544.

Modules complete in this genome:
GABA (gamma-Aminobutyrate) shunt (M00027)
